Organism: Penicillium ucsense. Proteins placed by automatic annotation (unreviewed entries).

Other members. Genes: PECM_005570 (A0A8J8WM93)

Pathway: chlorophyll degradation (porphyrin-containing compound metabolism) in Penicillium ucsense.
